DUMP biosynthesis in Streptoalloteichus hindustanus

Class: Pyrimidine metabolism. Proteins placed by automatic annotation (unreviewed entries).

Sub-pathway: dUMP from dCTP
Step 1 of 1: dCTP deaminase (dUMP-forming) (EC 3.5.4.30). Genes: dcd (SAMN05444320_101499, A0A1M4UP78)
  dCTP + 2 H2O = dUMP + NH4(+) + diphosphate [RHEA:19205]

Sub-pathway: dUMP from dCTP (dUTP route)
Step 2 of 2: dUTP diphosphatase (EC 3.6.1.23). Genes: dut (SAMN05444320_103375, A0A1M5B361)
  dUTP + H2O = dUMP + diphosphate + H(+) [RHEA:10248]
